DTTP biosynthesis in Knoellia subterranea KCTC 19937

Class: Pyrimidine metabolism. Proteins placed by automatic annotation (unreviewed entries).

Member: thymidylate synthase (EC 2.1.1.45). Genes: thyA (N803_00945, A0A0A0JQW3)
  dUMP + (6R)-5,10-methylene-5,6,7,8-tetrahydrofolate = 7,8-dihydrofolate + dTMP [RHEA:12104]
